DIBOA-glucoside biosynthesis

Organism: Zea mays CML228
Source: MaizeGDB_E2P2_CML228 E2P2 pathway table (computationally predicted pathway/genome database)

Steps:
1. (1S,2R)-1-C-(indol-3-yl)glycerol 3-phosphate => indole + D-glyceraldehyde 3-phosphate (EC 4.1.2.8; RXN0-2381)
   enzyme: indole-3-glycerol-phosphate lyase, encoded by Zm00022ab061240, Zm00022ab061260, Zm00022ab061290, Zm00022ab061300, Zm00022ab061340, Zm00022ab167080, Zm00022ab306760, Zm00022ab459190
2. indole + dioxygen + a reduced [NADPH-hemoprotein reductase] => indolin-2-one + an oxidized [NADPH-hemoprotein reductase] + H2O (EC 1.14.14.153; RXN-6681)
   no enzyme is linked to this step in the database
3. indolin-2-one + dioxygen + a reduced [NADPH-hemoprotein reductase] => 3-hydroxyindolin-2-one + an oxidized [NADPH-hemoprotein reductase] + H2O (EC 1.14.14.157; RXN-6682)
   no enzyme is linked to this step in the database
4. 3-hydroxyindolin-2-one + dioxygen + a reduced [NADPH-hemoprotein reductase] => HBOA + an oxidized [NADPH-hemoprotein reductase] + H2O (EC 1.14.14.109; RXN-6683)
   no enzyme is linked to this step in the database
5. HBOA + dioxygen + a reduced [NADPH-hemoprotein reductase] => DIBOA + an oxidized [NADPH-hemoprotein reductase] + H2O + H+ (EC 1.14.14.110; RXN-6684)
   no enzyme is linked to this step in the database
6. UDP-α-D-glucose + DIBOA => DIBOA-β-D-glucoside + UDP (EC 2.4.1.202; RXN-7021)
   enzyme: 2,4-dihydroxy-7-methoxy-2H-1,4-benzoxazin-3(4H)-one 2-D-glucosyltransferase, encoded by Zm00022ab034020, Zm00022ab063610, Zm00022ab095870, Zm00022ab097750, Zm00022ab136200, Zm00022ab167070, Zm00022ab300880, Zm00022ab309280, Zm00022ab309290, Zm00022ab309300, Zm00022ab309350, Zm00022ab309400

Genes (20): Zm00022ab061240, Zm00022ab061260, Zm00022ab061290, Zm00022ab061300, Zm00022ab061340, Zm00022ab167080, Zm00022ab306760, Zm00022ab459190, Zm00022ab034020, Zm00022ab063610, Zm00022ab095870, Zm00022ab097750, Zm00022ab136200, Zm00022ab167070, Zm00022ab300880, Zm00022ab309280, Zm00022ab309290, Zm00022ab309300, Zm00022ab309350, Zm00022ab309400

Identifier: PWY-6949
Synonyms: DIBOA biosynthesis; DIBOA-Glc biosynthesis
Pathway class: Phytoalexin Biosynthesis
Linked pathways: DIMBOA-glucoside biosynthesis
Expected taxonomic range: Magnoliopsida
Expected taxonomic range: Magnoliopsida
References: PMID 11556781, 10385992, 12620350, 9235894, 18192444, 19577780, 10804466, 12239364

Summary (from the reference record of this pathway):
General Background Benzoxazinoids were identified in the early 1960s as secondary metabolites of the grasses (including the major agricultural crops maize (Zea mays), wheat (Triticum aestivum), and rye (Secale cereale)) that function as natural pesticides and exhibit allelopathic properties [PMID 10804466]. Benzoxazinoids are synthesized in two subfamilies of the Poaceae and sporadically in single species of the dicots [PMID 19577780]. They play an important role in defense against pests such as insects, pathogenic fungi and bacteria. The most common benzoxazinoids are DIBOA and DIMBOA. Since the aglycone benzoxazinoids are autotoxic, they are stored in glucosylated forms that have reduced chemical reactivity [PMID 10804466]. The glucosides are stored in the vacuoles [PMID 12239364]. This allows the plants to store the toxic compounds in anticipation of pathogen attacks, prompting the suggestion to name these compounds "phytoanticipins". About This Pathway The synthesis of benzoxazinoids starts with the cleavage of indole-3-glycerol phosphate (an intermediate in tryptophan biosynthesis) to form indole. Indole is a volatile compound and can be used, in conjunction with several terpenoids, to form cocktails of volatile products that are used in parasitic defense [PMID 11556781]. However, indole can be directed to the pathway described here, where is it converted into benzoxazinoids by a series of cytochrome P450-dependent monooxygenases. In successive reactions catalyzed by Bx2, Bx3, Bx4 and Bx5 four oxygen atoms are introduced into the indole moiety, producing DIBOA, whichis glucosylated by the enzymes Bx8 and Bx9, forming DIBOA-β-D-glucoside. DIBOA is the main benzoxazinoid in barley. Some plants, like maize, continue by modifying DIBOA-β-D-glucoside into DIMBOA-β-D-glucoside. This is described in pathway DIMBOA-glucoside biosynthesis.
